Chorismate biosynthesis in Cordyceps fumosorosea ARSEF 2679

Class: Metabolic intermediate biosynthesis. Proteins placed by automatic annotation (unreviewed entries).

Sub-pathway: chorismate from D-erythrose 4-phosphate and phosphoenolpyruvate
Step 1 of 7: 3-deoxy-7-phosphoheptulonate synthase (EC 2.5.1.54). Genes: ISF_07683 (A0A162IEP7)
  D-erythrose 4-phosphate + phosphoenolpyruvate + H2O = 7-phospho-2-dehydro-3-deoxy-D-arabino-heptonate + phosphate [RHEA:14717]
Step 6 of 7: 3-phosphoshikimate 1-carboxyvinyltransferase (EC 2.5.1.19); 3-dehydroquinate synthase (EC 4.2.3.4); 3-dehydroquinate dehydratase (EC 4.2.1.10); shikimate dehydrogenase (NADP(+)) (EC 1.1.1.25); shikimate kinase (EC 2.7.1.71). Genes: ISF_06628 (A0A167RR16)
  3-phosphoshikimate + phosphoenolpyruvate = 5-O-(1-carboxyvinyl)-3-phosphoshikimate + phosphate [RHEA:21256]
  7-phospho-2-dehydro-3-deoxy-D-arabino-heptonate = 3-dehydroquinate + phosphate [RHEA:21968]
  3-dehydroquinate = 3-dehydroshikimate + H2O [RHEA:21096]
  shikimate + NADP(+) = 3-dehydroshikimate + NADPH + H(+) [RHEA:17737]
  shikimate + ATP = 3-phosphoshikimate + ADP + H(+) [RHEA:13121]

Not placed at a step:
Other members. Genes: ISF_03102 (A0A162JJA9), ISF_09216 (A0A162K3Q7)
